AGORA2 Dorea longicatena ERR1022309: Transport, extracellular
Organism: Dorea longicatena ERR1022309
121 reactions and 102 genes.

reaction | equation | compartment | EC | gene rule | PMID
trans-4-hydroxy-L-proline transport | trans-4-hydroxy-L-proline [extracellular space] + H+ [extracellular space] ⇌ trans-4-hydroxy-L-proline [cytosol] + H+ [cytosol] | several | - | - | -
Acetaldehyde Reversible Transport | Acetaldehyde [extracellular space] ⇌ Acetaldehyde [cytosol] | several | - | - | -
N-Acetyl-D-glucosamine transport via PEP:Pyr PTS | N-acetyl-D-glucosamine [extracellular space] + Phosphoenolpyruvate [cytosol] → N-acetyl-D-glucosamine 6-phosphate(2-) [cytosol] + Pyruvate [cytosol] | several | 2.7.1.69 | unknown genes and (ERR1022309.contigs.RAST.CDS.1390 or ERR1022309.contigs.RAST.CDS.1025) | -
N-acetylneuraminic acid uptake via ABC transporter | N-acetylneuraminate [extracellular space] + ATP [cytosol] + H2O [cytosol] → N-acetylneuraminate [cytosol] + ADP [cytosol] + H+ [cytosol] + phosphate [cytosol] | several | - | - | -
acetate transporter | Acetate [extracellular space] ⇌ Acetate [cytosol] | several | - | - | -
Adenosylcobalamin transport via ABC system | Adenosylcobalamin [extracellular space] + ATP [cytosol] + H2O [cytosol] → Adenosylcobalamin [cytosol] + ADP [cytosol] + H+ [cytosol] + phosphate [cytosol] | several | - | ERR1022309.contigs.RAST.CDS.1893 and ERR1022309.contigs.RAST.CDS.1895 and ERR1022309.contigs.RAST.CDS.1894 | -
L-alanyl-L-aspartate transport via ABC system | L-alanyl-L-aspartate [extracellular space] + ATP [cytosol] + H2O [cytosol] → ADP [cytosol] + L-alanyl-L-aspartate [cytosol] + H+ [cytosol] + phosphate [cytosol] | several | - | ERR1022309.contigs.RAST.CDS.950 or ERR1022309.contigs.RAST.CDS.952 or ERR1022309.contigs.RAST.CDS.951 or ERR1022309.contigs.RAST.CDS.954 | -
L-alanyl-L-glutamine transport via ABC system | L-alanyl-L-glutamine [extracellular space] + ATP [cytosol] + H2O [cytosol] → ADP [cytosol] + L-alanyl-L-glutamine [cytosol] + H+ [cytosol] + phosphate [cytosol] | several | - | ERR1022309.contigs.RAST.CDS.950 or ERR1022309.contigs.RAST.CDS.952 or ERR1022309.contigs.RAST.CDS.951 or ERR1022309.contigs.RAST.CDS.954 | -
L-alanyl-L-glutamate transport via ABC system | L-alanyl-L-glutamate [extracellular space] + ATP [cytosol] + H2O [cytosol] → ADP [cytosol] + L-alanyl-L-glutamate [cytosol] + H+ [cytosol] + phosphate [cytosol] | several | - | ERR1022309.contigs.RAST.CDS.950 or ERR1022309.contigs.RAST.CDS.952 or ERR1022309.contigs.RAST.CDS.951 or ERR1022309.contigs.RAST.CDS.954 | -
L-alanylglycine transport via ABC system | L-alanylglycine [extracellular space] + ATP [cytosol] + H2O [cytosol] → ADP [cytosol] + L-alanylglycine [cytosol] + H+ [cytosol] + phosphate [cytosol] | several | - | ERR1022309.contigs.RAST.CDS.950 or ERR1022309.contigs.RAST.CDS.952 or ERR1022309.contigs.RAST.CDS.951 or ERR1022309.contigs.RAST.CDS.954 | -
L-alanyl-L-histidine transport via ABC system | L-alanyl-L-histidine [extracellular space] + ATP [cytosol] + H2O [cytosol] → ADP [cytosol] + L-alanyl-L-histidine [cytosol] + H+ [cytosol] + phosphate [cytosol] | several | - | ERR1022309.contigs.RAST.CDS.950 or ERR1022309.contigs.RAST.CDS.952 or ERR1022309.contigs.RAST.CDS.951 or ERR1022309.contigs.RAST.CDS.954 | -
L-alanyl-L-leucine transport via ABC system | L-alanyl-L-leucine [extracellular space] + ATP [cytosol] + H2O [cytosol] → ADP [cytosol] + L-alanyl-L-leucine [cytosol] + H+ [cytosol] + phosphate [cytosol] | several | - | ERR1022309.contigs.RAST.CDS.950 or ERR1022309.contigs.RAST.CDS.952 or ERR1022309.contigs.RAST.CDS.951 or ERR1022309.contigs.RAST.CDS.954 | -
L-alanyl-L-threonine transport via ABC system | L-alanyl-L-threonine [extracellular space] + ATP [cytosol] + H2O [cytosol] → ADP [cytosol] + L-alanyl-L-threonine [cytosol] + H+ [cytosol] + phosphate [cytosol] | several | - | ERR1022309.contigs.RAST.CDS.950 or ERR1022309.contigs.RAST.CDS.952 or ERR1022309.contigs.RAST.CDS.951 or ERR1022309.contigs.RAST.CDS.954 | -
Alanine-Sodium symporter | L-alanine [extracellular space] + Sodium [extracellular space] ⇌ L-alanine [cytosol] + Sodium [cytosol] | several | - | ERR1022309.contigs.RAST.CDS.868 or ERR1022309.contigs.RAST.CDS.384 | -
arbutin transport via PEP:Pyr PTS | Arbutin [extracellular space] + Phosphoenolpyruvate [cytosol] → Arbutin 6-phosphate [cytosol] + Pyruvate [cytosol] | several | - | (ERR1022309.contigs.RAST.CDS.1025 or ERR1022309.contigs.RAST.CDS.1390) and unknown genes | -
L-arabinose transport via ABC system | L-arabinose [extracellular space] + ATP [cytosol] + H2O [cytosol] → ADP [cytosol] + L-arabinose [cytosol] + H+ [cytosol] + phosphate [cytosol] | several | 3.6.3.17 | ((ERR1022309.contigs.RAST.CDS.2115 or ERR1022309.contigs.RAST.CDS.1127) and (ERR1022309.contigs.RAST.CDS.2659 or ERR1022309.contigs.RAST.CDS.2114 or ERR1022309.contigs.RAST.CDS.1126) and (ERR1022309.contigs.RAST.CDS.1125 or ERR1022309.contigs.RAST.CDS.2113 or ERR1022309.contigs.RAST.CDS.2660)) or (ERR1022309.contigs.RAST.CDS.2116 or ERR1022309.contigs.RAST.CDS.2019) or (ERR1022309.contigs.RAST.CDS.2440 and unknown genes | -
Biotin transport via ABC system | ATP [cytosol] + Biotin [extracellular space] + H2O [cytosol] → ADP [cytosol] + Biotin [cytosol] + H+ [cytosol] + phosphate [cytosol] | several | - | ERR1022309.contigs.RAST.CDS.2027 or ERR1022309.contigs.RAST.CDS.159 | -
Calcium transport via proton antiport, irreversible | calcium(2+) [extracellular space] + H+ [cytosol] → calcium(2+) [cytosol] + H+ [extracellular space] | several | - | - | -
Cob(1)alamin transport via ABC system | ATP [cytosol] + Cob(I)alamin [extracellular space] + H2O [cytosol] → ADP [cytosol] + Cob(I)alamin [cytosol] + H+ [cytosol] + phosphate [cytosol] | several | 3.6.3.33 | unknown gene and ERR1022309.contigs.RAST.CDS.1894 and ERR1022309.contigs.RAST.CDS.1895 and ERR1022309.contigs.RAST.CDS.1893 | -
Cob(II)alamin transport via ABC system | ATP [cytosol] + Cob(II)alamin [extracellular space] + H2O [cytosol] → ADP [cytosol] + Cob(II)alamin [cytosol] + H+ [cytosol] + phosphate [cytosol] | several | - | ERR1022309.contigs.RAST.CDS.1894 and ERR1022309.contigs.RAST.CDS.1895 and ERR1022309.contigs.RAST.CDS.1893 | -
cadmium transport out via ABC system | ATP [cytosol] + Cadmium [cytosol] + H2O [cytosol] → ADP [cytosol] + Cadmium [extracellular space] + H+ [cytosol] + phosphate [cytosol] | several | 3.6.3.3, 3.6.3.46 | ERR1022309.contigs.RAST.CDS.2673 or ERR1022309.contigs.RAST.CDS.2194 or ERR1022309.contigs.RAST.CDS.2674 or ERR1022309.contigs.RAST.CDS.2666 | -
cellobiose transport via PEPPyr PTS | cellobiose [extracellular space] + Phosphoenolpyruvate [cytosol] → 6-Phospho-beta-D-glucosyl-(1,4)-D-glucose [cytosol] + Pyruvate [cytosol] | several | - | ERR1022309.contigs.RAST.CDS.2022 and unknown gene | -
L-cysteinylglycine transport via ABC system | ATP [cytosol] + L-cysteinylglycine [extracellular space] + H2O [cytosol] → ADP [cytosol] + L-cysteinylglycine [cytosol] + H+ [cytosol] + phosphate [cytosol] | several | - | ERR1022309.contigs.RAST.CDS.950 or ERR1022309.contigs.RAST.CDS.952 or ERR1022309.contigs.RAST.CDS.951 or ERR1022309.contigs.RAST.CDS.954 | -
CO2 Transporter via Diffusion | CO2 [extracellular space] ⇌ CO2 [cytosol] | several | - | - | -
cobalt transport in/out via permease (no H+) | Co2+ [cytosol] ⇌ Co2+ [extracellular space] | several | - | ERR1022309.contigs.RAST.CDS.2493 | -
chromate transport out via proton antiport | chromate [cytosol] + H+ [extracellular space] ⇌ chromate [extracellular space] + H+ [cytosol] | several | - | ERR1022309.contigs.RAST.CDS.947 or ERR1022309.contigs.RAST.CDS.946 | -
L-cysteine transport via ABC system | ATP [cytosol] + L-cysteine [extracellular space] + H2O [cytosol] → ADP [cytosol] + L-cysteine [cytosol] + H+ [cytosol] + phosphate [cytosol] | several | 3.6.3.21 | ERR1022309.contigs.RAST.CDS.2288 | -
M-diaminopimelic acid ABC transport | meso-2,6-Diaminoheptanedioate [extracellular space] + ATP [cytosol] + H2O [cytosol] → meso-2,6-Diaminoheptanedioate [cytosol] + ADP [cytosol] + H+ [cytosol] + phosphate [cytosol] | several | - | - | -
Fatty acid (dodecanoate) transport via facilitated irreversible diffusion | laurate [extracellular space] ⇌ laurate [cytosol] | several | - | - | -
2-dehydro-3-deoxy-D-gluconate transport via proton symport, reversible | 2-Dehydro-3-deoxy-D-gluconate [extracellular space] + H+ [extracellular space] ⇌ 2-Dehydro-3-deoxy-D-gluconate [cytosol] + H+ [cytosol] | several | - | ERR1022309.contigs.RAST.CDS.2149 or ERR1022309.contigs.RAST.CDS.2430 | -
Deoxyribose transport via ABC system | ATP [cytosol] + 2-deoxy-D-ribose [extracellular space] + H2O [cytosol] → ADP [cytosol] + 2-deoxy-D-ribose [cytosol] + H+ [cytosol] + phosphate [cytosol] | several | - | unknown gene and (ERR1022309.contigs.RAST.CDS.2073 or ERR1022309.contigs.RAST.CDS.2651 or ERR1022309.contigs.RAST.CDS.2653) and unknown genes | -
ethanol reversible transport via proton symport | Ethanol [extracellular space] + H+ [extracellular space] ⇌ Ethanol [cytosol] + H+ [cytosol] | several | - | - | -
iron (II) transport via ABC system | ATP [cytosol] + Fe2+ [extracellular space] + H2O [cytosol] → ADP [cytosol] + Fe2+ [cytosol] + H+ [cytosol] + phosphate [cytosol] | several | - | ERR1022309.contigs.RAST.CDS.1745 or ERR1022309.contigs.RAST.CDS.2201 | -
iron (III) transport via ABC system | ATP [cytosol] + Fe3+ [extracellular space] + H2O [cytosol] → ADP [cytosol] + Fe3+ [cytosol] + H+ [cytosol] + phosphate [cytosol] | several | 3.6.3.30 | - | -
Folate Transport via Proton Symport | Folate [extracellular space] + H+ [extracellular space] ⇌ Folate [cytosol] + H+ [cytosol] | several | - | - | -
formate transport in via proton symport | Formate [extracellular space] + H+ [extracellular space] ⇌ Formate [cytosol] + H+ [cytosol] | several | - | ERR1022309.contigs.RAST.CDS.1793 | -
D-fructose transport via PEP:Pyr PTS | D-Fructose [extracellular space] + Phosphoenolpyruvate [cytosol] → D-Fructose 1-phosphate [cytosol] + Pyruvate [cytosol] | several | - | (ERR1022309.contigs.RAST.CDS.1025 or ERR1022309.contigs.RAST.CDS.1390) and ERR1022309.contigs.RAST.CDS.493 and ERR1022309.contigs.RAST.CDS.493 and ERR1022309.contigs.RAST.CDS.493 and unknown gene | -
Transport of D-Fructose via Uniport | D-Fructose [extracellular space] ⇌ D-Fructose [cytosol] | several | - | - | -
Galactitol transport via PEP:Pyr PTS | galactitol [extracellular space] + Phosphoenolpyruvate [cytosol] → Galactitol 1-phosphate [cytosol] + Pyruvate [cytosol] | several | - | unknown genes and (ERR1022309.contigs.RAST.CDS.1390 or ERR1022309.contigs.RAST.CDS.1025) | -
D-galactose transport via ABC system | ATP [cytosol] + D-Galactose [extracellular space] + H2O [cytosol] → ADP [cytosol] + D-Galactose [cytosol] + H+ [cytosol] + phosphate [cytosol] | several | 3.6.3.17 | (ERR1022309.contigs.RAST.CDS.367 or ERR1022309.contigs.RAST.CDS.2652) and (ERR1022309.contigs.RAST.CDS.372 or ERR1022309.contigs.RAST.CDS.1705) and ERR1022309.contigs.RAST.CDS.368 | -
D-glucosamine transport via PEP:Pyr PTS | D-Glucosamine [extracellular space] + Phosphoenolpyruvate [cytosol] → D-Glucosamine 6-phosphate [cytosol] + Pyruvate [cytosol] | several | - | (ERR1022309.contigs.RAST.CDS.1390 or ERR1022309.contigs.RAST.CDS.1025) and unknown gene | -
glucosamine transport (proton symport) | D-Glucosamine [extracellular space] + H+ [extracellular space] ⇌ D-Glucosamine [cytosol] + H+ [cytosol] | several | - | - | -
D-glucose transport via ABC system | ATP [cytosol] + D-glucose [extracellular space] + H2O [cytosol] → ADP [cytosol] + D-glucose [cytosol] + H+ [cytosol] + phosphate [cytosol] | several | 3.6.3.17 | ((ERR1022309.contigs.RAST.CDS.2115 or ERR1022309.contigs.RAST.CDS.1127) and (ERR1022309.contigs.RAST.CDS.2660 or ERR1022309.contigs.RAST.CDS.2113 or ERR1022309.contigs.RAST.CDS.1125) and (ERR1022309.contigs.RAST.CDS.1126 or ERR1022309.contigs.RAST.CDS.2114 or ERR1022309.contigs.RAST.CDS.2659)) or (ERR1022309.contigs.RAST.CDS.2116 or ERR1022309.contigs.RAST.CDS.2019) | -
D-glucose transport via PEP:Pyr PTS | D-glucose [extracellular space] + Phosphoenolpyruvate [cytosol] → D-Glucose 6-phosphate [cytosol] + Pyruvate [cytosol] | several | - | (unknown gene and (ERR1022309.contigs.RAST.CDS.1025 or ERR1022309.contigs.RAST.CDS.1390) and unknown genes or (ERR1022309.contigs.RAST.CDS.2649 and ERR1022309.contigs.RAST.CDS.2649) | -
L-glutamine transport via ABC system | ATP [cytosol] + L-glutamine [extracellular space] + H2O [cytosol] → ADP [cytosol] + L-glutamine [cytosol] + H+ [cytosol] + phosphate [cytosol] | several | 3.6.3.21 | unknown gene and ERR1022309.contigs.RAST.CDS.1717 and ERR1022309.contigs.RAST.CDS.1716 | -
L-glutamate transport via ABC system | ATP [cytosol] + L-glutamate [extracellular space] + H2O [cytosol] → ADP [cytosol] + L-glutamate [cytosol] + H+ [cytosol] + phosphate [cytosol] | several | 3.6.3.21 | ERR1022309.contigs.RAST.CDS.1325 or ERR1022309.contigs.RAST.CDS.1324 | -
L-glutamate transport via proton symport, reversible | L-glutamate [extracellular space] + H+ [extracellular space] ⇌ L-glutamate [cytosol] + H+ [cytosol] | several | - | ERR1022309.contigs.RAST.CDS.2787 or ERR1022309.contigs.RAST.CDS.469 | -
Glycyl-L-asparagine transport via ABC system | ATP [cytosol] + Glycyl-L-asparagine [extracellular space] + H2O [cytosol] → ADP [cytosol] + Glycyl-L-asparagine [cytosol] + H+ [cytosol] + phosphate [cytosol] | several | - | ERR1022309.contigs.RAST.CDS.950 or ERR1022309.contigs.RAST.CDS.952 or ERR1022309.contigs.RAST.CDS.951 or ERR1022309.contigs.RAST.CDS.954 | -
Glycyl-L-aspartate transport via ABC system | ATP [cytosol] + Glycyl-L-aspartate [extracellular space] + H2O [cytosol] → ADP [cytosol] + Glycyl-L-aspartate [cytosol] + H+ [cytosol] + phosphate [cytosol] | several | - | ERR1022309.contigs.RAST.CDS.950 or ERR1022309.contigs.RAST.CDS.952 or ERR1022309.contigs.RAST.CDS.951 or ERR1022309.contigs.RAST.CDS.954 | -
Gly-Cys ABC transporter | ATP [cytosol] + Gly-Cys [extracellular space] + H2O [cytosol] → ADP [cytosol] + Gly-Cys [cytosol] + H+ [cytosol] + phosphate [cytosol] | several | - | ERR1022309.contigs.RAST.CDS.950 or ERR1022309.contigs.RAST.CDS.952 or ERR1022309.contigs.RAST.CDS.951 or ERR1022309.contigs.RAST.CDS.954 | -
Glycerol Transport via Channel | Glycerol [cytosol] ⇌ Glycerol [extracellular space] | several | - | ERR1022309.contigs.RAST.CDS.476 | -
Glycyl-L-glutamine transport via ABC system | ATP [cytosol] + Glycyl-L-glutamine [extracellular space] + H2O [cytosol] → ADP [cytosol] + Glycyl-L-glutamine [cytosol] + H+ [cytosol] + phosphate [cytosol] | several | - | ERR1022309.contigs.RAST.CDS.950 or ERR1022309.contigs.RAST.CDS.952 or ERR1022309.contigs.RAST.CDS.951 or ERR1022309.contigs.RAST.CDS.954 | -
Glycyl-L-glutamate transport via ABC system | ATP [cytosol] + Glycyl-L-glutamate [extracellular space] + H2O [cytosol] → ADP [cytosol] + Glycyl-L-glutamate [cytosol] + H+ [cytosol] + phosphate [cytosol] | several | - | ERR1022309.contigs.RAST.CDS.950 or ERR1022309.contigs.RAST.CDS.952 or ERR1022309.contigs.RAST.CDS.951 or ERR1022309.contigs.RAST.CDS.954 | -
Transport of Glycylleucine by the Apical Pept1 Amino Acid Transporters | Glycylleucine [extracellular space] + H+ [extracellular space] → Glycylleucine [cytosol] + H+ [cytosol] | several | - | ERR1022309.contigs.RAST.CDS.950 or ERR1022309.contigs.RAST.CDS.952 or ERR1022309.contigs.RAST.CDS.951 or ERR1022309.contigs.RAST.CDS.954 | -
Glycyl-L-methionine transport via ABC system | ATP [cytosol] + Glycyl-L-methionine [extracellular space] + H2O [cytosol] → ADP [cytosol] + Glycyl-L-methionine [cytosol] + H+ [cytosol] + phosphate [cytosol] | several | - | ERR1022309.contigs.RAST.CDS.950 or ERR1022309.contigs.RAST.CDS.952 or ERR1022309.contigs.RAST.CDS.951 or ERR1022309.contigs.RAST.CDS.954 | -
Glycyl-L-phenylalanine transport via ABC system | ATP [cytosol] + Glycylphenylalanine [extracellular space] + H2O [cytosol] → ADP [cytosol] + Glycylphenylalanine [cytosol] + H+ [cytosol] + phosphate [cytosol] | several | - | ERR1022309.contigs.RAST.CDS.950 or ERR1022309.contigs.RAST.CDS.952 or ERR1022309.contigs.RAST.CDS.951 or ERR1022309.contigs.RAST.CDS.954 | -
Glycyl-L-proline transport via ABC system | ATP [cytosol] + Glycylproline [extracellular space] + H2O [cytosol] → ADP [cytosol] + Glycylproline [cytosol] + H+ [cytosol] + phosphate [cytosol] | several | - | ERR1022309.contigs.RAST.CDS.950 or ERR1022309.contigs.RAST.CDS.952 or ERR1022309.contigs.RAST.CDS.951 or ERR1022309.contigs.RAST.CDS.954 | -
Glycyl-L-tyrosine transport via ABC system | ATP [cytosol] + Glycyl-L-tyrosine [extracellular space] + H2O [cytosol] → ADP [cytosol] + Glycyl-L-tyrosine [cytosol] + H+ [cytosol] + phosphate [cytosol] | several | - | ERR1022309.contigs.RAST.CDS.950 or ERR1022309.contigs.RAST.CDS.952 or ERR1022309.contigs.RAST.CDS.951 or ERR1022309.contigs.RAST.CDS.954 | -
glycine reversible transport via sodium symport | Glycine [extracellular space] + Sodium [extracellular space] ⇌ Glycine [cytosol] + Sodium [cytosol] | several | - | ERR1022309.contigs.RAST.CDS.1190 | -
H2O Transport via Diffusion | H2O [extracellular space] ⇌ H2O [cytosol] | several | - | - | -
hydrogen transport | Hydrogen [cytosol] ⇌ Hydrogen [extracellular space] | several | - | - | -
Heme transport via ABC system | ATP [cytosol] + H2O [cytosol] + Protoheme [extracellular space] → ADP [cytosol] + H+ [cytosol] + Protoheme [cytosol] + phosphate [cytosol] | several | 3.6.3.41 | - | -
Mercury (Hg+2) ABC transporter | ATP [cytosol] + H2O [cytosol] + Hg2+ [cytosol] → ADP [cytosol] + H+ [cytosol] + Hg2+ [extracellular space] + phosphate [cytosol] | several | - | ERR1022309.contigs.RAST.CDS.2673 or ERR1022309.contigs.RAST.CDS.2674 or ERR1022309.contigs.RAST.CDS.2194 or ERR1022309.contigs.RAST.CDS.2666 | -
L-histidine transport via ABC system | ATP [cytosol] + H2O [cytosol] + L-histidine [extracellular space] → ADP [cytosol] + H+ [cytosol] + L-histidine [cytosol] + phosphate [cytosol] | several | 3.6.3.21 | ERR1022309.contigs.RAST.CDS.1496 | -
Hypoxanthine Transport | Hypoxanthine [extracellular space] ⇌ Hypoxanthine [cytosol] | several | - | ERR1022309.contigs.RAST.CDS.1026 | -
Transport of Inositol via Proton Symport | H+ [extracellular space] + myo-inositol [extracellular space] ⇌ H+ [cytosol] + myo-inositol [cytosol] | several | 2.6.1.42 | - | -
Inulin import through ABC transport system | ATP [cytosol] + H2O [cytosol] + Chicory inulin [extracellular space] → ADP [cytosol] + H+ [cytosol] + Chicory inulin [cytosol] + phosphate [cytosol] | several | - | - | -
lactose transport via ABC system (import) | ATP [cytosol] + H2O [cytosol] + Lactose [extracellular space] → ADP [cytosol] + H+ [cytosol] + Lactose [cytosol] + phosphate [cytosol] | several | - | - | -
L-leucine reversible transport via proton symport | H+ [extracellular space] + L-leucine [extracellular space] ⇌ H+ [cytosol] + L-leucine [cytosol] | several | - | - | -
maltohexaose transport via ABC system | ATP [cytosol] + H2O [cytosol] + Maltohexaose [extracellular space] → ADP [cytosol] + H+ [cytosol] + Maltohexaose [cytosol] + phosphate [cytosol] | several | - | ERR1022309.contigs.RAST.CDS.318 | -
Maltotriose transport via ABC system | ATP [cytosol] + H2O [cytosol] + maltotriose [extracellular space] → ADP [cytosol] + H+ [cytosol] + maltotriose [cytosol] + phosphate [cytosol] | several | 3.6.3 | unknown genes and ERR1022309.contigs.RAST.CDS.318 and unknown gene | -
maltose transport via ABC system | ATP [cytosol] + H2O [cytosol] + Maltose [extracellular space] → ADP [cytosol] + H+ [cytosol] + Maltose [cytosol] + phosphate [cytosol] | several | 3.6.3.19 | ((ERR1022309.contigs.RAST.CDS.1127 or ERR1022309.contigs.RAST.CDS.2115) and (ERR1022309.contigs.RAST.CDS.2114 or ERR1022309.contigs.RAST.CDS.2659 or ERR1022309.contigs.RAST.CDS.1126) and (ERR1022309.contigs.RAST.CDS.2660 or ERR1022309.contigs.RAST.CDS.2113 or ERR1022309.contigs.RAST.CDS.1125)) or (ERR1022309.contigs.RAST.CDS.2019 or ERR1022309.contigs.RAST.CDS.2116) or (ERR1022309.contigs.RAST.CDS.318 and unknown genes | -
maltose transport via PEP:Pyr PTS | Maltose [extracellular space] + Phosphoenolpyruvate [cytosol] → Maltose 6-phosphate [cytosol] + Pyruvate [cytosol] | several | - | ERR1022309.contigs.RAST.CDS.2649 and unknown gene and ERR1022309.contigs.RAST.CDS.2649 and (ERR1022309.contigs.RAST.CDS.1390 or ERR1022309.contigs.RAST.CDS.1025) | -
mannotriose transport via ABC transporter | ATP [cytosol] + H2O [cytosol] + mannotriose (beta-1,4) [extracellular space] → ADP [cytosol] + H+ [cytosol] + mannotriose (beta-1,4) [cytosol] + phosphate [cytosol] | several | - | - | -
D-mannose transport via PEP:Pyr PTS | D-Mannose [extracellular space] + Phosphoenolpyruvate [cytosol] → D-Mannose 6-phosphate [cytosol] + Pyruvate [cytosol] | several | - | unknown genes and (ERR1022309.contigs.RAST.CDS.1025 or ERR1022309.contigs.RAST.CDS.1390) and unknown gene | -
Melibiose transport in via symport, reversible | H+ [extracellular space] + Melibiose [extracellular space] ⇌ H+ [cytosol] + Melibiose [cytosol] | several | - | ERR1022309.contigs.RAST.CDS.1709 | -
L-methionyl-L-alanine transport via ABC system | ATP [cytosol] + H2O [cytosol] + L-methionyl-L-alanine [extracellular space] → ADP [cytosol] + H+ [cytosol] + L-methionyl-L-alanine [cytosol] + phosphate [cytosol] | several | - | ERR1022309.contigs.RAST.CDS.950 or ERR1022309.contigs.RAST.CDS.952 or ERR1022309.contigs.RAST.CDS.951 or ERR1022309.contigs.RAST.CDS.954 | -
Menaquinone secretion (menaquinone 7) | Menaquinone 7 [extracellular space] → Menaquinone 7 [cytosol] | several | - | - | -
mannitol transport via PEP:Pyr PTS | D-Mannitol [extracellular space] + Phosphoenolpyruvate [cytosol] → D-Mannitol 1-phosphate [cytosol] + Pyruvate [cytosol] | several | - | unknown gene and (ERR1022309.contigs.RAST.CDS.1390 or ERR1022309.contigs.RAST.CDS.1025) and unknown genes | -
manganese transport in via proton symport | H+ [extracellular space] + Mn2+ [extracellular space] → H+ [cytosol] + Mn2+ [cytosol] | several | - | ERR1022309.contigs.RAST.CDS.1226 | -
Sodium Proton Antiporter (H:Na Is 1:1) | H+ [extracellular space] + Sodium [cytosol] ⇌ H+ [cytosol] + Sodium [extracellular space] | several | - | ERR1022309.contigs.RAST.CDS.1196 or (unknown gene and ERR1022309.contigs.RAST.CDS.1196) | -
Transport of Ammonium ion | Ammonium [extracellular space] ⇌ Ammonium [cytosol] | several | 3.2.1.18 | - | -
O2 transport in via diffusion | O2 [extracellular space] → O2 [cytosol] | several | - | - | -
Octadecanoate transport via proton symport | H+ [extracellular space] + octadecanoate (n-C18:0) [extracellular space] → H+ [cytosol] + octadecanoate (n-C18:0) [cytosol] | several | - | - | -
Lead (Pb+2) ABC transporter | ATP [cytosol] + H2O [cytosol] + Lead [cytosol] → ADP [cytosol] + H+ [cytosol] + Lead [extracellular space] + phosphate [cytosol] | several | - | ERR1022309.contigs.RAST.CDS.2666 or ERR1022309.contigs.RAST.CDS.2673 or ERR1022309.contigs.RAST.CDS.2674 or ERR1022309.contigs.RAST.CDS.2194 | -
L-phenylalanine reversible transport via proton symport | H+ [extracellular space] + L-phenylalanine [extracellular space] ⇌ H+ [cytosol] + L-phenylalanine [cytosol] | several | - | - | -
phosphate transport via ABC system | ATP [cytosol] + H2O [cytosol] + phosphate [extracellular space] → ADP [cytosol] + H+ [cytosol] + 2 phosphate [cytosol] | several | 3.6.3.27 | (ERR1022309.contigs.RAST.CDS.2244 or ERR1022309.contigs.RAST.CDS.1233) and (ERR1022309.contigs.RAST.CDS.2243 or ERR1022309.contigs.RAST.CDS.1232) and (ERR1022309.contigs.RAST.CDS.2246 or ERR1022309.contigs.RAST.CDS.1235) and (ERR1022309.contigs.RAST.CDS.2245 or ERR1022309.contigs.RAST.CDS.1234) | -
PIt7ir | 3 Sodium [extracellular space] + phosphate [extracellular space] → 3 Sodium [cytosol] + phosphate [cytosol] | several | - | ERR1022309.contigs.RAST.CDS.2315 or ERR1022309.contigs.RAST.CDS.2221 | -
proline transporter | Sodium [extracellular space] + L-proline [extracellular space] ⇌ Sodium [cytosol] + L-proline [cytosol] | several | - | ERR1022309.contigs.RAST.CDS.2933 | -
Putrescine-ABC transport | ATP [cytosol] + H2O [cytosol] + Putrescine [extracellular space] → ADP [cytosol] + H+ [cytosol] + phosphate [cytosol] + Putrescine [cytosol] | several | 3.6.3.31 | unknown gene and ERR1022309.contigs.RAST.CDS.1106 and unknown genes and ERR1022309.contigs.RAST.CDS.1107 and ERR1022309.contigs.RAST.CDS.1105 | -
raffinose transport via ABC system (import) | ATP [cytosol] + H2O [cytosol] + Raffinose [extracellular space] → ADP [cytosol] + H+ [cytosol] + phosphate [cytosol] + Raffinose [cytosol] | several | - | - | -
riboflavin transport in via proton symport reversible | H+ [extracellular space] + Riboflavin [extracellular space] ⇌ H+ [cytosol] + Riboflavin [cytosol] | several | - | ERR1022309.contigs.RAST.CDS.1391 | -
salicin transport via PEP:Pyr PTS | Phosphoenolpyruvate [cytosol] + Salicin [extracellular space] → Pyruvate [cytosol] + Salicin 6-phosphate [cytosol] | several | - | unknown genes and (ERR1022309.contigs.RAST.CDS.1025 or ERR1022309.contigs.RAST.CDS.1390) | -
D sorbitol transport via PEPPyr PTS | Phosphoenolpyruvate [cytosol] + D-glucitol [extracellular space] → Pyruvate [cytosol] + D-Sorbitol 6-phosphate [cytosol] | several | - | unknown genes and (ERR1022309.contigs.RAST.CDS.1025 or ERR1022309.contigs.RAST.CDS.1390) | -
D sorbitol transport in via proton symport | H+ [extracellular space] + D-glucitol [extracellular space] ⇌ H+ [cytosol] + D-glucitol [cytosol] | several | - | - | -
Siroheme transport via ABC system | ATP [cytosol] + H2O [cytosol] + Siroheme [extracellular space] → ADP [cytosol] + H+ [cytosol] + phosphate [cytosol] + Siroheme [cytosol] | several | - | - | -
sulfate transport in via proton symport | H+ [extracellular space] + sulfate [extracellular space] ⇌ H+ [cytosol] + sulfate [cytosol] | several | - | ERR1022309.contigs.RAST.CDS.486 or ERR1022309.contigs.RAST.CDS.66 or ERR1022309.contigs.RAST.CDS.487 | -
spermidine transport via ABC system | ATP [cytosol] + H2O [cytosol] + Spermidine [extracellular space] → ADP [cytosol] + H+ [cytosol] + phosphate [cytosol] + Spermidine [cytosol] | several | 3.6.3.31 | ERR1022309.contigs.RAST.CDS.1107 and ERR1022309.contigs.RAST.CDS.1105 and unknown genes and ERR1022309.contigs.RAST.CDS.1106 and unknown gene | -
stachyose transport via ABC system (import) | ATP [cytosol] + H2O [cytosol] + Stachyose [extracellular space] → ADP [cytosol] + H+ [cytosol] + phosphate [cytosol] + Stachyose [cytosol] | several | - | - | -
succinate transport via proton symport | H+ [extracellular space] + Succinate [extracellular space] ⇌ H+ [cytosol] + Succinate [cytosol] | several | - | - | -
sucrose transport via PEP:Pyr PTS | Phosphoenolpyruvate [cytosol] + Sucrose [extracellular space] → Pyruvate [cytosol] + Sucrose 6-phosphate [cytosol] | several | 2.7.1.69 | (ERR1022309.contigs.RAST.CDS.1390 or ERR1022309.contigs.RAST.CDS.1025) and (ERR1022309.contigs.RAST.CDS.429 or ERR1022309.contigs.RAST.CDS.2577 or ERR1022309.contigs.RAST.CDS.914) and (ERR1022309.contigs.RAST.CDS.2577 or ERR1022309.contigs.RAST.CDS.914 or ERR1022309.contigs.RAST.CDS.429) and unknown gene | -
trehalose transport via PEP:Pyr PTS | Phosphoenolpyruvate [cytosol] + Trehalose [extracellular space] → Pyruvate [cytosol] + alpha,alpha-Trehalose 6-phosphate [cytosol] | several | 2.7.1.69 | unknown genes and (ERR1022309.contigs.RAST.CDS.1025 or ERR1022309.contigs.RAST.CDS.1390) and unknown gene | -
L-tryptophan reversible transport via proton symport | H+ [extracellular space] + L-tryptophan [extracellular space] ⇌ H+ [cytosol] + L-tryptophan [cytosol] | several | - | - | -
Tetradecanoate transport via proton symport | H+ [extracellular space] + tetradecanoate (n-C14:0) [extracellular space] → H+ [cytosol] + tetradecanoate (n-C14:0) [cytosol] | several | - | - | -
L-tyrosine reversible transport via proton symport | H+ [extracellular space] + L-tyrosine [extracellular space] ⇌ H+ [cytosol] + L-tyrosine [cytosol] | several | - | - | -
uracil transport in via proton symport | H+ [extracellular space] + uracil [extracellular space] → H+ [cytosol] + uracil [cytosol] | several | - | ERR1022309.contigs.RAST.CDS.2445 | -
xanthine transport in via proton symport | H+ [extracellular space] + Xanthine [extracellular space] → H+ [cytosol] + Xanthine [cytosol] | several | - | ERR1022309.contigs.RAST.CDS.922 or ERR1022309.contigs.RAST.CDS.1786 | -
D-xylose transport via ABC system | ATP [cytosol] + H2O [cytosol] + aldehydo-D-xylose [extracellular space] → ADP [cytosol] + H+ [cytosol] + phosphate [cytosol] + aldehydo-D-xylose [cytosol] | several | - | - | -
D-Xylose Reversible Transport | aldehydo-D-xylose [extracellular space] ⇌ aldehydo-D-xylose [cytosol] | several | - | ERR1022309.contigs.RAST.CDS.7 or ERR1022309.contigs.RAST.CDS.328 or ERR1022309.contigs.RAST.CDS.2181 or ERR1022309.contigs.RAST.CDS.446 or ERR1022309.contigs.RAST.CDS.327 or ERR1022309.contigs.RAST.CDS.2161 | -
zinc transport via ABC system | ATP [cytosol] + H2O [cytosol] + Zinc [extracellular space] → ADP [cytosol] + H+ [cytosol] + phosphate [cytosol] + Zinc [cytosol] | several | 3.6.3.5 | unknown gene and ERR1022309.contigs.RAST.CDS.2563 and unknown gene | -
Major Facilitator (Mfs) Tcdb:2.A.18.6.3 | L-glutamate [extracellular space] + Sodium [extracellular space] → L-glutamate [cytosol] + Sodium [cytosol] | several | - | ERR1022309.contigs.RAST.CDS.379 or ERR1022309.contigs.RAST.CDS.2787 or ERR1022309.contigs.RAST.CDS.469 | -
Y+Lat2 Utilized Transport | L-arginine [extracellular space] + Ornithine [cytosol] ⇌ L-arginine [cytosol] + Ornithine [extracellular space] | several | - | ERR1022309.contigs.RAST.CDS.1165 | -
Major Facilitator(MFS) TCDB:2.A.1.14.6 | Chloride [extracellular space] ⇌ Chloride [cytosol] | several | - | ERR1022309.contigs.RAST.CDS.2128 | -
Copper transport via ABC system | ATP [cytosol] + Cu2+ [extracellular space] + H2O [cytosol] → ADP [cytosol] + Cu2+ [cytosol] + H+ [cytosol] + phosphate [cytosol] | several | 3.6.3.4 | ERR1022309.contigs.RAST.CDS.2666 or ERR1022309.contigs.RAST.CDS.2673 or ERR1022309.contigs.RAST.CDS.2674 or ERR1022309.contigs.RAST.CDS.2194 | -
Copper export via ATPase | ATP [cytosol] + Cu2+ [cytosol] + H2O [cytosol] → ADP [cytosol] + Cu2+ [extracellular space] + H+ [cytosol] + phosphate [cytosol] | several | 3.6.3, 3.6.3.4 | ERR1022309.contigs.RAST.CDS.2666 or ERR1022309.contigs.RAST.CDS.2674 or ERR1022309.contigs.RAST.CDS.2194 or ERR1022309.contigs.RAST.CDS.2673 | -
potassium transport via uniport reversible (facilitated diffusion) | potassium [extracellular space] ⇌ potassium [cytosol] | several | - | - | -
potassium proton antiporter irreversible | H+ [extracellular space] + potassium [cytosol] → H+ [cytosol] + potassium [extracellular space] | several | - | (ERR1022309.contigs.RAST.CDS.2193 or ERR1022309.contigs.RAST.CDS.1725) or ERR1022309.contigs.RAST.CDS.1901 or (ERR1022309.contigs.RAST.CDS.1724 or ERR1022309.contigs.RAST.CDS.2192 or ERR1022309.contigs.RAST.CDS.1900) | -
magnesium transport via ABC system | ATP [cytosol] + H2O [cytosol] + magnesium [extracellular space] → ADP [cytosol] + H+ [cytosol] + magnesium [cytosol] + phosphate [cytosol] | several | 3.6.3.2 | - | -
magnesium transport in/out via permease (no H+) | magnesium [cytosol] ⇌ magnesium [extracellular space] | several | - | ERR1022309.contigs.RAST.CDS.2493 | -
D-ribose transport out via ABC system | ATP [cytosol] + H2O [cytosol] + D-ribose [cytosol] → ADP [cytosol] + H+ [cytosol] + phosphate [cytosol] + D-ribose [extracellular space] | several | - | unknown genes and (ERR1022309.contigs.RAST.CDS.2651 or ERR1022309.contigs.RAST.CDS.2653 or ERR1022309.contigs.RAST.CDS.2073) and unknown gene | -
D-ribose transport via ABC system | ATP [cytosol] + H2O [cytosol] + D-ribose [extracellular space] → ADP [cytosol] + H+ [cytosol] + phosphate [cytosol] + D-ribose [cytosol] | several | 3.6.3.17 | unknown genes and (ERR1022309.contigs.RAST.CDS.2651 or ERR1022309.contigs.RAST.CDS.2653 or ERR1022309.contigs.RAST.CDS.2073) and unknown gene | -